Membrane Lipid Metabolism in Clostridium akagii DSM 12554
Subsystem of EMBL GEMs Clostridium akagii DSM 12554, a genome-scale metabolic model of Clostridium akagii DSM 12554. It holds 45 reactions and 17 genes.
The model file names no subsystems; reactions are grouped by the subsystem or pathway that their identifiers have in BiGG, VMH, KEGG or MetaCyc, so a group may be only a fragment of its pathway.

1. Acetyl-CoA C-acetyltransferase (ACACT1r), EC 2.3.1.9
   2 Acetyl-CoA ⇌ Acetoacetyl-CoA + CoA  (cytosol)
   Genes: WP_026882104.1 or WP_026883838.1

2. 3-hydroxyacyl-CoA dehydrogenase (acetoacetyl-CoA) (HACD1), EC 1.1.1.35
   Acetoacetyl-CoA + H+ + NADH ⇌ (S)-3-Hydroxybutanoyl-CoA + NAD+  (cytosol)
   Genes: WP_026884186.1

3. 3-hydroxyacyl-CoA dehydratase (3-hydroxybutanoyl-CoA) (ECOAH1), EC 4.2.1.55
   (S)-3-Hydroxybutanoyl-CoA ⇌ Crotonoyl-CoA + H2O  (cytosol)
   Genes: WP_026884182.1

4. Acyl-CoA dehydrogenase (butanoyl-CoA) (ACOAD1f), EC 1.3.99.3
   Butanoyl-CoA + FAD ⇌ Crotonoyl-CoA + FADH2  (cytosol)
   Genes: WP_084156391.1 or WP_084156479.1

5. 3-hydroxyacyl-CoA dehydrogenase (acetoacetyl-CoA) (HACD1i), EC 1.1.1.35
   (S)-3-Hydroxybutanoyl-CoA + NAD+ → Acetoacetyl-CoA + H+ + NADH  (cytosol)
   Genes: WP_026882765.1

6. Acetyl-CoA C-acyltransferase (butanoyl-CoA) (r) (ACACT2r), EC 2.3.1.9
   Acetyl-CoA + Butanoyl-CoA ⇌ 3-Oxohexanoyl-CoA + CoA  (cytosol)
   Genes: WP_026882104.1

7. 3-hydroxyacyl-CoA dehydrogenase (3-oxohexanoyl-CoA) (HACD2), EC 1.1.1.35
   3-Oxohexanoyl-CoA + H+ + NADH ⇌ (S)-3-Hydroxyhexanoyl-CoA + NAD+  (cytosol)
   Genes: WP_026884186.1

8. 3-hydroxyacyl-CoA dehydratase (3-hydroxyhexanoyl-CoA) (ECOAH2), EC 4.2.1.74
   (S)-3-Hydroxyhexanoyl-CoA ⇌ H2O + Trans-Hex-2-enoyl-CoA  (cytosol)
   Genes: WP_026884182.1

9. Acyl-CoA dehydrogenase (hexanoyl-CoA) (ACOAD2f), EC 1.3.99.3
   FAD + Hexanoyl-CoA (n-C6:0CoA) ⇌ FADH2 + Trans-Hex-2-enoyl-CoA  (cytosol)
   Genes: WP_084156391.1 or WP_084156479.1

10. 3-hydroxyacyl-CoA dehydrogenase (3-oxohexanoyl-CoA) (HACD2i), EC 1.1.1.35
   (S)-3-Hydroxyhexanoyl-CoA + NAD+ → 3-Oxohexanoyl-CoA + H+ + NADH  (cytosol)
   Genes: WP_026882765.1

11. Acetyl-CoA C-acyltransferase (octanoyl-CoA) (r) (ACACT4r), EC 2.3.1.9
   Acetyl-CoA + Octanoyl-CoA (n-C8:0CoA) ⇌ 3-Oxodecanoyl-CoA + CoA  (cytosol)

12. 3-hydroxyacyl-CoA dehydrogenase (3-oxodecanoyl-CoA) (HACD4), EC 1.1.1.35
   3-Oxodecanoyl-CoA + H+ + NADH ⇌ (S)-3-Hydroxydecanoyl-CoA + NAD+  (cytosol)
   Genes: WP_026884186.1

13. 3-hydroxyacyl-CoA dehydratase (3-hydroxydecanoyl-CoA) (ECOAH4), EC 4.2.1.74
   (S)-3-Hydroxydecanoyl-CoA ⇌ Trans-Dec-2-enoyl-CoA + H2O  (cytosol)
   Genes: WP_026884182.1

14. Acyl-CoA dehydrogenase (decanoyl-CoA) (ACOAD4f), EC 1.3.99.3
   Decanoyl-CoA (n-C10:0CoA) + FAD ⇌ Trans-Dec-2-enoyl-CoA + FADH2  (cytosol)
   Genes: WP_084156391.1

15. 3-hydroxyacyl-CoA dehydrogenase (3-oxodecanoyl-CoA) (HACD4i), EC 1.1.1.35
   (S)-3-Hydroxydecanoyl-CoA + NAD+ → 3-Oxodecanoyl-CoA + H+ + NADH  (cytosol)
   Genes: WP_026882765.1

16. Acetyl-CoA C-acyltransferase (tetradecanoyl-CoA) (r) (ACACT7r), EC 2.3.1.9
   Acetyl-CoA + Tetradecanoyl-CoA (n-C14:0CoA) ⇌ 3-Oxohexadecanoyl-CoA + CoA  (cytosol)

17. 3-hydroxyacyl-CoA dehydrogenase (3-oxohexadecanoyl-CoA) (HACD7), EC 1.1.1.35
   3-Oxohexadecanoyl-CoA + H+ + NADH ⇌ (S)-3-Hydroxyhexadecanoyl-CoA + NAD+  (cytosol)
   Genes: WP_026884186.1

18. 3-hydroxyacyl-CoA dehydratase (3-hydroxyhexadecanoyl-CoA) (ECOAH7), EC 4.2.1.74
   (S)-3-Hydroxyhexadecanoyl-CoA ⇌ H2O + Trans-Hexadec-2-enoyl-CoA  (cytosol)
   Genes: WP_026884182.1

19. Acyl-CoA dehydrogenase (hexadecanoyl-CoA) (ACOAD7f), EC 1.3.99.3
   FAD + Palmitoyl-CoA (n-C16:0CoA) ⇌ FADH2 + Trans-Hexadec-2-enoyl-CoA  (cytosol)
   Genes: WP_084156391.1

20. 3-cis-2-trans-enoyl-CoA isomerase (CTECOAI7), EC 5.3.3.8
   Hexadecenoyl-CoA (n-C16:1CoA) ⇌ Trans-Hexadec-2-enoyl-CoA  (cytosol)
   Genes: WP_026882765.1 or WP_026884182.1

21. 3-hydroxyacyl-CoA dehydrogenase (3-oxohexadecanoyl-CoA) (HACD7i), EC 1.1.1.35
   (S)-3-Hydroxyhexadecanoyl-CoA + NAD+ → 3-Oxohexadecanoyl-CoA + H+ + NADH  (cytosol)
   Genes: WP_026882765.1

22. Acetyl-CoA carboxylase (ACCOAC), EC 6.4.1.2
   Acetyl-CoA + ATP + Bicarbonate → ADP + H+ + Malonyl-CoA + Phosphate  (cytosol)
   Genes: WP_026882035.1 and WP_026882036.1 and WP_026882037.1 and WP_026882039.1

23. Malonyl-CoA-ACP transacylase (MCOATA), EC 2.3.1.86
   Acyl carrier protein + Malonyl-CoA ⇌ CoA + Malonyl-[acyl-carrier protein]  (cytosol)
   Genes: WP_026884684.1 or (WP_026882042.1 and WP_026882324.1)

24. Beta-ketoacyl-ACP synthase (KAS14), EC 2.3.1.86
   Acetyl-ACP + H+ + Malonyl-[acyl-carrier protein] → Acyl carrier protein + Acetoacetyl-ACP + CO2  (cytosol)
   Genes: WP_026882040.1 or WP_026882632.1

25. Acetyl-CoA ACP transacylase (ACOATA), EC 2.3.1.86
   Acyl carrier protein + Acetyl-CoA ⇌ Acetyl-ACP + CoA  (cytosol)
   Genes: WP_026882632.1 or (WP_026882045.1 and WP_026882324.1)

26. Beta-ketoacyl-ACP synthase (2) (KAS15), EC 2.3.1.180
   Acetyl-CoA + H+ + Malonyl-[acyl-carrier protein] → Acetoacetyl-ACP + CO2 + CoA  (cytosol)
   Genes: WP_026882045.1 or WP_026882632.1

27. Malonyl-ACP decarboxylase (MACPD), EC 4.1.1.87
   H+ + Malonyl-[acyl-carrier protein] → Acetyl-ACP + CO2  (cytosol)
   Genes: WP_026882632.1

28. Acyl-CoA dehydrogenase (octanoyl-CoA) (ACOAD3f), EC 1.3.99.3
   FAD + Octanoyl-CoA (n-C8:0CoA) ⇌ FADH2 + Trans-Oct-2-enoyl-CoA  (cytosol)
   Genes: WP_084156391.1

29. 3-hydroxyacyl-CoA dehydratase (3-hydroxyoctanoyl-CoA) (ECOAH3), EC 4.2.1.74
   (S)-3-Hydroxyoctanoyl-CoA ⇌ H2O + Trans-Oct-2-enoyl-CoA  (cytosol)
   Genes: WP_026884182.1

30. Acyl-CoA dehydrogenase (dodecanoyl-CoA) (ACOAD5f), EC 1.3.99.3
   Dodecanoyl-CoA (n-C12:0CoA) + FAD → Trans-Dodec-2-enoyl-CoA + FADH2  (cytosol)
   Genes: WP_084156391.1

31. 3-hydroxyacyl-CoA dehydratase (3-hydroxydodecanoyl-CoA) (ECOAH5), EC 4.2.1.74
   (S)-3-Hydroxydodecanoyl-CoA ⇌ Trans-Dodec-2-enoyl-CoA + H2O  (cytosol)
   Genes: WP_026884182.1

32. Acyl-CoA dehydrogenase (tetradecanoyl-CoA) (ACOAD6f), EC 1.3.99.3
   FAD + Tetradecanoyl-CoA (n-C14:0CoA) ⇌ FADH2 + Trans-Tetradec-2-enoyl-CoA  (cytosol)
   Genes: WP_084156391.1

33. 3-cis-2-trans-enoyl-CoA isomerase (CTECOAI6), EC 5.3.3.8
   Tetradecenoyl-CoA (n-C14:1CoA) ⇌ Trans-Tetradec-2-enoyl-CoA  (cytosol)
   Genes: WP_026882765.1 or WP_026884182.1

34. 3-hydroxyacyl-CoA dehydratase (3-hydroxytetradecanoyl-CoA) (ECOAH6), EC 4.2.1.74
   (S)-3-Hydroxytetradecanoyl-CoA ⇌ H2O + Trans-Tetradec-2-enoyl-CoA  (cytosol)
   Genes: WP_026884182.1

35. Acyl-CoA dehydrogenase (octadecanoyl-CoA) (ACOAD8f)
   FAD + Stearoyl-CoA (n-C18:0CoA) ⇌ FADH2 + Trans-Octadec-2-enoyl-CoA  (cytosol)
   Genes: WP_084156391.1

36. 3-cis-2-trans-enoyl-CoA isomerase (CTECOAI8), EC 5.3.3.8
   Octadecenoyl-CoA (n-C18:1CoA) ⇌ Trans-Octadec-2-enoyl-CoA  (cytosol)
   Genes: WP_026882765.1 or WP_026884182.1

37. 3-hydroxyacyl-CoA dehydratase (3-hydroxyoctadecanoyl-CoA) (ECOAH8), EC 4.2.1.134
   (S)-3-Hydroxyoctadecanoyl-CoA ⇌ H2O + Trans-Octadec-2-enoyl-CoA  (cytosol)
   Genes: WP_026884182.1

38. 3-hydroxyacyl-CoA dehydrogenase (3-oxooctanoyl-CoA) (HACD3), EC 1.1.1.35
   3-Oxooctanoyl-CoA + H+ + NADH ⇌ (S)-3-Hydroxyoctanoyl-CoA + NAD+  (cytosol)
   Genes: WP_026884186.1

39. 3-hydroxyacyl-CoA dehydrogenase (3-oxooctanoyl-CoA) (HACD3i), EC 1.1.1.35
   (S)-3-Hydroxyoctanoyl-CoA + NAD+ → 3-Oxooctanoyl-CoA + H+ + NADH  (cytosol)
   Genes: WP_026882765.1

40. 3-hydroxyacyl-CoA dehydrogenase (3-oxododecanoyl-CoA) (HACD5), EC 1.1.1.35
   3-Oxododecanoyl-CoA + H+ + NADH ⇌ (S)-3-Hydroxydodecanoyl-CoA + NAD+  (cytosol)
   Genes: WP_026884186.1

41. 3-hydroxyacyl-CoA dehydrogenase (3-oxododecanoyl-CoA) (HACD5i), EC 1.1.1.35
   (S)-3-Hydroxydodecanoyl-CoA + NAD+ → 3-Oxododecanoyl-CoA + H+ + NADH  (cytosol)
   Genes: WP_026882765.1

42. 3-hydroxyacyl-CoA dehydrogenase (3-oxotetradecanoyl-CoA) (HACD6), EC 1.1.1.35
   3-Oxotetradecanoyl-CoA + H+ + NADH ⇌ (S)-3-Hydroxytetradecanoyl-CoA + NAD+  (cytosol)
   Genes: WP_026884186.1

43. 3-hydroxyacyl-CoA dehydrogenase (3-oxotetradecanoyl-CoA) (HACD6i), EC 1.1.1.35
   (S)-3-Hydroxytetradecanoyl-CoA + NAD+ → 3-Oxotetradecanoyl-CoA + H+ + NADH  (cytosol)
   Genes: WP_026882765.1

44. 3-hydroxyacyl-CoA dehydrogenase (3-oxooctadecanoyl-CoA), peroxisomal (HACD8), EC 1.1.1.35
   3-Oxooctadecanoyl-CoA + H+ + NADH ⇌ (S)-3-Hydroxyoctadecanoyl-CoA + NAD+  (cytosol)
   Genes: WP_026884186.1

45. 3-hydroxyacyl-CoA dehydrogenase (3-oxooctadecanoyl-CoA) (HACD8i), EC 1.1.1.35
   (S)-3-Hydroxyoctadecanoyl-CoA + NAD+ → 3-Oxooctadecanoyl-CoA + H+ + NADH  (cytosol)
   Genes: WP_026882765.1

Genes: WP_026882104.1, WP_026883838.1, WP_026882035.1, WP_026882036.1, WP_026882037.1, WP_026882039.1, WP_084156391.1, WP_084156479.1, WP_026882632.1, WP_026882045.1, WP_026882324.1, WP_026882765.1, WP_026884182.1, WP_026884186.1, WP_026882040.1, WP_026884684.1, WP_026882042.1